UMP biosynthesis via de novo pathway in Rubrobacter marinus

Class: Pyrimidine metabolism. Proteins placed by automatic annotation (unreviewed entries).

Sub-pathway: (S)-dihydroorotate from bicarbonate
Step 1 of 3: carbamoyl-phosphate synthase (glutamine-hydrolyzing) (EC 6.3.5.5); glutaminase (EC 3.5.1.2). Genes: carA (GBA65_10295, A0A6G8PXD1)
  hydrogencarbonate + L-glutamine + 2 ATP + H2O = carbamoyl phosphate + L-glutamate + 2 ADP + phosphate + 2 H(+) [RHEA:18633]
  L-glutamine + H2O = L-glutamate + NH4(+) [RHEA:15889]
Step 2 of 3: aspartate carbamoyltransferase (EC 2.1.3.2). Genes: pyrB (GBA65_10285, A0A6G8PXB6)
  carbamoyl phosphate + L-aspartate = N-carbamoyl-L-aspartate + phosphate + H(+) [RHEA:20013]
Step 3 of 3: dihydroorotase (EC 3.5.2.3). Genes: pyrC (GBA65_10290, A0A6G8PX96)
  (S)-dihydroorotate + H2O = N-carbamoyl-L-aspartate + H(+) [RHEA:24296]

Sub-pathway: UMP from orotate
Step 1 of 2: orotate phosphoribosyltransferase (EC 2.4.2.10). Genes: pyrE (GBA65_04905, A0A6G8PUK6), pyrE (GBA65_08170, A0A6G8PWB2)
  orotidine 5'-phosphate + diphosphate = orotate + 5-phospho-alpha-D-ribose 1-diphosphate [RHEA:10380]
Step 2 of 2: orotidine-5'-phosphate decarboxylase (EC 4.1.1.23). Genes: pyrF (GBA65_04915, A0A6G8PTZ4)
  orotidine 5'-phosphate + H(+) = UMP + CO2 [RHEA:11596]

Not placed at a step:
Member. Genes: pyrD (GBA65_08140, A0A6G8PWC8)
  (S)-dihydroorotate + A = orotate + AH2 [RHEA:18073]
Other members. Genes: GBA65_10310 (A0A6G8PXI5)
